Organism: Botrimarina mediterranea. Proteins placed by automatic annotation (unreviewed entries).

Sub-pathway: glycine from L-serine
Step 1 of 1: glycine hydroxymethyltransferase (EC 2.1.2.1). Genes: glyA (Spa11_41840, A0A518KDU7)
  (6R)-5,10-methylene-5,6,7,8-tetrahydrofolate + glycine + H2O = (6S)-5,6,7,8-tetrahydrofolate + L-serine [RHEA:15481]

Pathway: glycine biosynthesis (amino-acid biosynthesis) in Botrimarina mediterranea.
